MapMan bin: Carbohydrate metabolism > gluconeogenesis > pyruvate orthophosphate dikinase activity
Species: Aquilegia oxysepala
Database: MapMan bin assignment (PLAZA 5.0)
Identifier: 3.10.2
Parent bin: Carbohydrate metabolism > gluconeogenesis
Child terms with annotated genes: Carbohydrate metabolism > gluconeogenesis > pyruvate orthophosphate dikinase activity > pyruvate orthophosphate dikinase (1); Carbohydrate metabolism > gluconeogenesis > pyruvate orthophosphate dikinase activity > regulatory pyruvate orthophosphate dikinase kinase (1)

Carbohydrate metabolism > gluconeogenesis > pyruvate orthophosphate dikinase activity > pyruvate orthophosphate dikinase (1):
Aqoxy2G03183

Carbohydrate metabolism > gluconeogenesis > pyruvate orthophosphate dikinase activity > regulatory pyruvate orthophosphate dikinase kinase (1):
Aqoxy4G01996
